# Porphyrin metabolism - Paenibacillus hexagrammi
KEGG pathway phex00860
Organism: Paenibacillus hexagrammi (Prokaryotes > Bacteria > Bacilli > Paenibacillus)
Genes are placed on KEGG's reference pathway by orthology. The organism may not use every step.
Only part of this genome's gene assignments is listed here.
Class: Metabolism > Metabolism of cofactors and vitamins

Cobalamin biosynthesis, anaerobic, uroporphyrinogen III => sirohydrochlorin => cobyrinate a,c-diamide (module M00924, partly present)
1. Uroporphyrinogen III => Precorrin 2. Reaction R03194.
2. Precorrin 2 => Sirohydrochlorin. Precorrin 2 + NAD+ <=> Sirohydrochlorin + NADH + H+ (R03947, EC 1.3.1.76). Catalysed by precorrin-2 dehydrogenase: L0M14_20075.
3. Sirohydrochlorin => Cobalt-sirohydrochlorin. Sirohydrochlorin + Cobalt ion <=> Cobalt-sirohydrochlorin + 2 H+ (R05807, EC 4.99.1.3). Catalysed by sirohydrochlorin cobaltochelatase: L0M14_15210.
4. Cobalt-sirohydrochlorin => Cobalt-factor III. Cobalt-sirohydrochlorin + S-Adenosyl-L-methionine <=> Cobalt-factor III + S-Adenosyl-L-homocysteine (R05808, EC 2.1.1.151). Catalysed by precorrin-2/cobalt-factor-2 C20-methyltransferase: cobI (L0M14_15185).
5. Cobalt-factor III => Cobalt-precorrin 4. S-Adenosyl-L-methionine + Cobalt-factor III + Reduced acceptor <=> S-Adenosyl-L-homocysteine + Cobalt-precorrin 4 + Acceptor (R11580, EC 2.1.1.272). Catalysed by cobalt-factor III methyltransferase: cobJ (L0M14_15215).
6. Cobalt-precorrin 4 => Cobalt-precorrin 5A. Cobalt-precorrin 4 + S-Adenosyl-L-methionine <=> Cobalt-precorrin 5A + S-Adenosyl-L-homocysteine (R05810, EC 2.1.1.271). Catalysed by precorrin-4/cobalt-precorrin-4 C11-methyltransferase: cobM (L0M14_15180).
7. Cobalt-precorrin 5A => Cobalt-precorrin 5B. Cobalt-precorrin 5A + H2O <=> Cobalt-precorrin 5B + Acetaldehyde (R07772, EC 3.7.1.12). Catalysed by cobalt-precorrin 5A hydrolase: L0M14_15175.
8. Cobalt-precorrin 5B => Cobalt-precorrin 6. Cobalt-precorrin 5B + S-Adenosyl-L-methionine <=> Cobalt-precorrin 6 + S-Adenosyl-L-homocysteine (R07773, EC 2.1.1.195). Catalysed by cobalt-precorrin-5B (C1)-methyltransferase: L0M14_15195.
9. Cobalt-precorrin 6 => Cobalt-dihydro-precorrin 6. Cobalt-precorrin 6 + NADH + H+ <=> Cobalt-dihydro-precorrin 6 + NAD+ (R05812, EC 1.3.1.106). Catalysed by precorrin-6A/cobalt-precorrin-6A reductase: cobK (L0M14_15205).
10. Cobalt-dihydro-precorrin 6 => Cobalt-precorrin 7. Reaction R07774.
11. Cobalt-precorrin 7 => Cobalt-precorrin 8. Reaction R07775.
12. Cobalt-precorrin 8 <=> Cobyrinate (R05814, EC 5.4.99.60). Catalysed by precorrin-8X/cobalt-precorrin-8 methylmutase: L0M14_15200.
13. Cobyrinate => Cob(II)yrinate a,c diamide. Cobyrinate + 2 L-Glutamine + 2 ATP + 2 H2O <=> Cob(II)yrinate a,c diamide + 2 L-Glutamate + 2 ADP + 2 Orthophosphate (R05815, EC 6.3.5.11). Catalysed by cobyrinic acid a,c-diamide synthase: L0M14_15170.

Heme biosynthesis, plants and bacteria, glutamate => heme (module M00121, partly present)
1. L-Glutamate => L-Glutamyl-tRNA(Glu). Reaction R05578.
2. L-Glutamyl-tRNA(Glu) => (S)-4-Amino-5-oxopentanoate. L-Glutamyl-tRNA(Glu) + NADPH + H+ <=> (S)-4-Amino-5-oxopentanoate + tRNA(Glu) + NADP+ (R04109, EC 1.2.1.70). Catalysed by glutamyl-tRNA reductase: hemA (L0M14_20085).
3. (S)-4-Amino-5-oxopentanoate => 5-Aminolevulinate. 5-Aminolevulinate <=> (S)-4-Amino-5-oxopentanoate (R02272, EC 5.4.3.8). Catalysed by glutamate-1-semialdehyde 2,1-aminomutase: hemL (L0M14_20035), L0M14_24800.
4. 5-Aminolevulinate => Porphobilinogen. 2 5-Aminolevulinate <=> Porphobilinogen + 2 H2O (R00036, EC 4.2.1.24). Catalysed by porphobilinogen synthase: hemB (L0M14_20060).
5. Porphobilinogen => Hydroxymethylbilane. 4 Porphobilinogen + H2O <=> Hydroxymethylbilane + 4 Ammonia (R00084, EC 2.5.1.61). Catalysed by hydroxymethylbilane synthase: hemC (L0M14_20070).
6. Hydroxymethylbilane => Uroporphyrinogen III. Reaction R03165.
7. Uroporphyrinogen III => Coproporphyrinogen III. Uroporphyrinogen III <=> Coproporphyrinogen III + 4 CO2 (R03197, EC 4.1.1.37). Catalysed by uroporphyrinogen decarboxylase: hemE (L0M14_20055).
8. Coproporphyrinogen III => Protoporphyrinogen IX. Coproporphyrinogen III + 2 S-Adenosyl-L-methionine <=> Protoporphyrinogen IX + 2 CO2 + 2 L-Methionine + 2 5'-Deoxyadenosine (R06895, EC 1.3.98.3). Catalysed by oxygen-independent coproporphyrinogen III oxidase: L0M14_19720.
9. Protoporphyrinogen IX => Protoporphyrin. Reaction R03222 or R09489 or R12605.
10. Protoporphyrin => Heme. Protoporphyrin + Fe2+ <=> Heme + 2 H+ (R00310, EC 4.98.1.1). Catalysed by protoporphyrin/coproporphyrin ferrochelatase: hemH (L0M14_20050).

Cobalamin biosynthesis, cobyrinate a,c-diamide => cobalamin (module M00122, partly present)
1. Cob(II)yrinate a,c diamide => Adenosyl cobyrinate a,c diamide. 2 ATP + 2 Cob(II)yrinate a,c diamide + [Reduced NADPH---hemoprotein reductase] <=> 2 Triphosphate + 2 Adenosyl cobyrinate a,c diamide + [Oxidized NADPH---hemoprotein reductase] (R12184, EC 2.5.1.17). Catalysed by cob(I)alamin adenosyltransferase: L0M14_04630.
2. Adenosyl cobyrinate a,c diamide => Adenosyl cobyrinate hexaamide. Adenosyl cobyrinate a,c diamide + 4 L-Glutamine + 4 ATP + 4 H2O <=> Adenosyl cobyrinate hexaamide + 4 L-Glutamate + 4 Orthophosphate + 4 ADP (R05225, EC 6.3.5.10). Catalysed by adenosylcobyric acid synthase: L0M14_04625.
3. Adenosyl cobyrinate hexaamide => Adenosyl cobinamide. ATP + Adenosyl cobyrinate hexaamide + (R)-1-Aminopropan-2-ol <=> ADP + Orthophosphate + Adenosyl cobinamide (R07302, EC 6.3.1.10). Catalysed by adenosylcobinamide-phosphate synthase: cbiB (L0M14_04610).
4. Adenosyl cobinamide => Adenosyl cobinamide phosphate. Reaction R05221 or R06558.
- Alternative to steps 3-4: Adenosyl cobyrinate hexaamide => Adenosyl cobinamide phosphate. Adenosyl cobyrinate hexaamide + D-1-Aminopropan-2-ol O-phosphate + ATP <=> Adenosyl cobinamide phosphate + ADP + Orthophosphate (R06529, EC 6.3.1.10). Catalysed by adenosylcobinamide-phosphate synthase: cbiB.
5. Adenosyl cobinamide phosphate => Adenosine-GDP-cobinamide. Reaction R05222.
6. New starting compound: Dimethylbenzimidazole => N1-(5-Phospho-alpha-D-ribosyl)-5,6-dimethylbenzimidazole. Nicotinate D-ribonucleotide + Dimethylbenzimidazole <=> Nicotinate + N1-(5-Phospho-alpha-D-ribosyl)-5,6-dimethylbenzimidazole + H+ (R04148, EC 2.4.2.21). Catalysed by nicotinate-nucleotide--dimethylbenzimidazole phosphoribosyltransferase: cobT (L0M14_04595).
7. N1-(5-Phospho-alpha-D-ribosyl)-5,6-dimethylbenzimidazole => alpha-Ribazole. Reaction R04594.
8. Adenosine-GDP-cobinamide + alpha-Ribazole => Cobamide coenzyme. Reaction R05223.

Further reactions
- Precorrin 2 => Precorrin 3A. S-Adenosyl-L-methionine + Precorrin 2 <=> S-Adenosyl-L-homocysteine + Precorrin 3A + H+ (R03948, EC 2.1.1.130). Catalysed by precorrin-2/cobalt-factor-2 C20-methyltransferase: cobI.
- Precorrin 4 => Precorrin 5. S-Adenosyl-L-methionine + Precorrin 4 <=> S-Adenosyl-L-homocysteine + Precorrin 5 (R05181, EC 2.1.1.133). Catalysed by precorrin-4/cobalt-precorrin-4 C11-methyltransferase: cobM.
- Precorrin 6X => Precorrin 6Y. Precorrin 6Y + NADP+ <=> Precorrin 6X + NADPH + H+ (R05150, EC 1.3.1.54). Catalysed by precorrin-6A/cobalt-precorrin-6A reductase: cobK.
- Precorrin 8X <=> Hydrogenobyrinate (R05177, EC 5.4.99.61). Catalysed by precorrin-8X/cobalt-precorrin-8 methylmutase: L0M14_15200.
- Hydrogenobyrinate => Hydrogenobyrinate a,c diamide. Hydrogenobyrinate + 2 L-Glutamine + 2 ATP + 2 H2O <=> Hydrogenobyrinate a,c diamide + 2 Orthophosphate + 2 L-Glutamate + 2 ADP (R05224, EC 6.3.5.9). Catalysed by cobyrinic acid a,c-diamide synthase: L0M14_15170.
- Coproporphyrin III => Fe-coproporphyrin III. Fe-coproporphyrin III + 2 H+ <=> Coproporphyrin III + Fe2+ (R11329, EC 4.99.1.9). Catalysed by protoporphyrin/coproporphyrin ferrochelatase: hemH.
- Sirohydrochlorin => Siroheme. Siroheme + 2 H+ <=> Fe2+ + Sirohydrochlorin (R02864, EC 4.99.1.4). Catalysed by sirohydrochlorin ferrochelatase: L0M14_24125.
- Cob(I)yrinate a,c diamide => Adenosyl cobyrinate a,c diamide. Cob(I)yrinate a,c diamide + ATP <=> Adenosyl cobyrinate a,c diamide + Triphosphate (R05220, EC 2.5.1.17). Catalysed by cob(I)alamin adenosyltransferase: L0M14_04630.
- Uroporphyrinogen I => Coproporphyrinogen I. Uroporphyrinogen I <=> Coproporphyrinogen I + 4 CO2 (R04972, EC 4.1.1.37). Catalysed by uroporphyrinogen decarboxylase: hemE.
- Bilirubin beta-diglucuronide => D-Urobilinogen. Bilirubin beta-diglucuronide + 2 H2O + 3 Reduced acceptor <=> D-Urobilinogen + 2 D-Glucuronate + 3 Acceptor (R04979, EC 3.2.1.31). Catalysed by beta-glucuronidase: L0M14_04240.
- Heme => Heme O. Heme + H2O + trans,trans-Farnesyl diphosphate <=> Heme O + Diphosphate (R07411, EC 2.5.1.141). Catalysed by heme o synthase: cyoE (L0M14_21680).
- Heme O => Heme A. Heme O + H2O + 2 Acceptor <=> Heme A + 2 Reduced acceptor (R07412, EC 1.17.99.9). Catalysed by heme a synthase: L0M14_21575.
- Cob(I)alamin => Cobamide coenzyme. ATP + Cob(I)alamin <=> Triphosphate + Cobamide coenzyme (R01492, EC 2.5.1.17). Catalysed by cob(I)alamin adenosyltransferase: L0M14_04630.
- L-Threonine O-3-phosphate => D-1-Aminopropan-2-ol O-phosphate. L-Threonine O-3-phosphate <=> D-1-Aminopropan-2-ol O-phosphate + CO2 (R06530, EC 4.1.1.81). Catalysed by threonine-phosphate decarboxylase: cobD (L0M14_04620).
- Cobinamide => Adenosyl cobinamide. ATP + Cobinamide <=> Triphosphate + Adenosyl cobinamide (R07268, EC 2.5.1.17). Catalysed by cob(I)alamin adenosyltransferase: L0M14_04630.
